(R)-pantothenate biosynthesis in Yamadazyma tenuis ATCC 10573

Class: Cofactor biosynthesis. Proteins placed by automatic annotation (unreviewed entries).

Sub-pathway: (R)-pantoate from 3-methyl-2-oxobutanoate
Step 1 of 2: 3-methyl-2-oxobutanoate hydroxymethyltransferase (EC 2.1.2.11). Genes: CANTEDRAFT_92371 (G3AZ68)
  (6R)-5,10-methylene-5,6,7,8-tetrahydrofolate + 3-methyl-2-oxobutanoate + H2O = 2-dehydropantoate + (6S)-5,6,7,8-tetrahydrofolate [RHEA:11824]

Sub-pathway: (R)-pantothenate from (R)-pantoate and beta-alanine
Step 1 of 1: pantoate--beta-alanine ligase (AMP-forming) (EC 6.3.2.1). Genes: CANTEDRAFT_99263 (G3BBR1)
  (R)-pantoate + beta-alanine + ATP = (R)-pantothenate + AMP + diphosphate + H(+) [RHEA:10912]
